Galactose metabolism in Blautia wexlerae ERR1022296
Subsystem of AGORA2 Blautia wexlerae ERR1022296, a genome-scale metabolic model of Blautia wexlerae ERR1022296, version 2.01. It holds 4 reactions and 9 genes.

- H2O + Lactose -> D-Galactose + D-glucose in the cytosol. b-galactosidase (EC 3.2.1.23), encoded by ERR1022296.contigs.RAST.CDS.2194 or ERR1022296.contigs.RAST.CDS.3364 or ERR1022296.contigs.RAST.CDS.795 or ERR1022296.contigs.RAST.CDS.1521 or ERR1022296.contigs.RAST.CDS.2522. MetaNetX MNXR93705.
- ATP + D-Galactose -> ADP + D-galactopyranose 1-phosphate + H+ in the cytosol. Galactokinase (EC 2.7.1.6), encoded by ERR1022296.contigs.RAST.CDS.1832. MetaNetX MNXR32659.
- D-galactopyranose 1-phosphate + H+ + UTP <-> Diphosphate + UDP-D-galactose(2-) in the cytosol. Galactose-1-Phosphate Uridylyltransferase (EC 2.7.7.10, 2.7.7.64), encoded by ERR1022296.contigs.RAST.CDS.3534 or ERR1022296.contigs.RAST.CDS.686. Rhea 14212; KEGG R00502; MetaNetX MNXR100014.
- UDPglucose <-> UDP-D-galactose(2-) in the cytosol. UDPglucose 4-Epimerase (EC 5.1.3.2), encoded by ERR1022296.contigs.RAST.CDS.254. KEGG R00291; MetaNetX MNXR105057.

Genes: ERR1022296.contigs.RAST.CDS.1832, ERR1022296.contigs.RAST.CDS.3534, ERR1022296.contigs.RAST.CDS.686, ERR1022296.contigs.RAST.CDS.2194, ERR1022296.contigs.RAST.CDS.3364, ERR1022296.contigs.RAST.CDS.795, ERR1022296.contigs.RAST.CDS.1521, ERR1022296.contigs.RAST.CDS.2522, ERR1022296.contigs.RAST.CDS.254